A KEGG organism pathway
Organism: Veillonella rogosae (Prokaryotes > Bacteria > other Bacillota > Veillonella)
Genes are placed on KEGG's reference pathway by orthology. The organism may not use every step.

## Reactions
- O-Phospho-4-hydroxy-L-threonine => 4-Hydroxy-L-threonine. O-Phospho-4-hydroxy-L-threonine + H2O <=> 4-Hydroxy-L-threonine + Orthophosphate (R05086, EC 4.2.3.1). Catalysed by threonine synthase: thrC (OKW85_02900).
- Pyridoxal => Pyridoxal phosphate. ATP + Pyridoxal <=> ADP + Pyridoxal phosphate (R00174, EC 2.7.1.35). Catalysed by pyridoxine kinase: OKW85_07080.
- Pyridoxine => Pyridoxine phosphate. ATP + Pyridoxine <=> ADP + Pyridoxine phosphate (R01909, EC 2.7.1.35). Catalysed by pyridoxine kinase: OKW85_07080.
- Pyridoxamine => Pyridoxamine phosphate. ATP + Pyridoxamine <=> ADP + Pyridoxamine phosphate (R02493, EC 2.7.1.35). Catalysed by pyridoxine kinase: OKW85_07080.

Name of this pathway: Vitamin B6 metabolism - Veillonella rogosae
KEGG pathway vrg00750
Class: Metabolism > Metabolism of cofactors and vitamins
